Organism: Halovibrio variabilis. Proteins placed by automatic annotation (unreviewed entries).

Sub-pathway: ADP-L-glycero-beta-D-manno-heptose from D-glycero-beta-D-manno-heptose 7-phosphate
Step 1 of 4: D-glycero-beta-D-manno-heptose-7-phosphate kinase (EC 2.7.1.167); D-glycero-beta-D-manno-heptose 1-phosphate adenylyltransferase (EC 2.7.7.70). Genes: hldE (HVA01_21000, A0A511UPC1)
  D-glycero-beta-D-manno-heptose 7-phosphate + ATP = D-glycero-beta-D-manno-heptose 1,7-bisphosphate + ADP + H(+) [RHEA:27473]
  D-glycero-beta-D-manno-heptose 1-phosphate + ATP + H(+) = ADP-D-glycero-beta-D-manno-heptose + diphosphate [RHEA:27465]
Step 4 of 4: ADP-glyceromanno-heptose 6-epimerase (EC 5.1.3.20). Genes: hldD (HVA01_21100, A0A511UPC9)
  ADP-D-glycero-beta-D-manno-heptose = ADP-L-glycero-beta-D-manno-heptose [RHEA:17577]

Pathway: ADP-L-glycero-beta-D-manno-heptose biosynthesis (nucleotide-sugar biosynthesis) in Halovibrio variabilis.
